Vesicle trafficking > Golgi-ER retrograde trafficking > protein cargo receptor activities > membrane protein cargo receptor (RER1)
Amborella trichopoda, MapMan bin assignment (PLAZA 5.0)

Identifier: 22.2.2.5
Parent bin: Vesicle trafficking > Golgi-ER retrograde trafficking > protein cargo receptor activities

Genes assigned to this bin (2):
- ATR0568G116
- ATR0724G048
